Organism: Collinsella intestinalis. Proteins placed by automatic annotation (unreviewed entries).

Sub-pathway: formate from pyruvate
Step 1 of 1: formate C-acetyltransferase (EC 2.3.1.54). Genes: pflB (DW682_06340, A0A414NE13)
  formate + acetyl-CoA = pyruvate + CoA [RHEA:11844]

Pathway: pyruvate fermentation (fermentation) in Collinsella intestinalis.
